Organism: Brassica oleracea
Source: MapMan bin assignment (PLAZA 5.0)

Genes assigned to this bin (2):
- BolC5t28975H
- BolC8t52801H

MapMan bin: Coenzyme metabolism > tetrapyrrol biosynthesis > protoporphyrin IX formation > coproporphyrinogen III oxidase activities > oxygen-dependent coproporphyrinogen III oxidase (HemF)
Identifier: 7.12.4.2.1
Parent bin: Coenzyme metabolism > tetrapyrrol biosynthesis > protoporphyrin IX formation > coproporphyrinogen III oxidase activities
